DNA replication - Aphidius gifuensis
KEGG pathway agif03030
Organism: Aphidius gifuensis (Eukaryotes > Animals > Insects > Hymenoptera)
The steps and any description are KEGG's general ones. This genome's genes are matched to them by orthology.
Class: Genetic Information Processing > Replication and repair

A complex network of interacting proteins and enzymes is required for DNA replication. Generally, DNA replication follows a multistep enzymatic pathway. At the DNA replication fork, a DNA helicase (DnaB or MCM complex) precedes the DNA synthetic machinery and unwinds the duplex parental DNA in cooperation with the SSB or RPA. On the leading strand, replication occurs continuously in a 5 to 3 direction, whereas on the lagging strand, DNA replication occurs discontinuously by synthesis and joining of short Okazaki fragments. In prokaryotes, the leading strand replication apparatus consists of a DNA polymerase (pol III core), a sliding clamp (beta), and a clamp loader (gamma delta complex). The DNA primase (DnaG) is needed to form RNA primers. Normally, during replication of the lagging-strand DNA template, an RNA primer is removed either by an RNase H or by the 5 to 3 exonuclease activity of DNA pol I, and the DNA ligase joins the Okazaki fragments. In eukaryotes, three DNA polymerases (alpha, delta, and epsilon) have been identified. DNA primase forms a permanent complex with DNA polymerase alpha. PCNA and RFC function as a clamp and a clamp loader. FEN 1 and RNase H1 remove the RNA from the Okazaki fragments and DNA ligase I joins the DNA.

## Genes
- mtSSB (122852133): single-stranded DNA-binding protein, mitochondrial [K03111]
- rnh1 (122857318): ribonuclease H1-like [K03469; EC 3.1.26.4]
- 122860209: uncharacterized protein LOC122860209 [K03469; EC 3.1.26.4]
- RpA-70 (122858675): replication protein A 70 kDa DNA-binding subunit [K07466]
- Dna2 (122859671): DNA replication ATP-dependent helicase/nuclease DNA2 [K10742; EC 5.6.2.3, 3.1.-.-]
- Fen1 (122861108): flap endonuclease 1 [K04799; EC 3.1.-.-]
- DNAlig1 (122859148): DNA ligase 1-like isoform X1 [K10747; EC 6.5.1.1, 6.5.1.6, 6.5.1.7]
- DNApol-alpha180 (122854268): DNA polymerase alpha catalytic subunit [K02320; EC 2.7.7.7]
- DNApol-alpha73 (122853118): DNA polymerase alpha subunit B [K02321]
- 122848090: DNA primase small subunit-like [K02684; EC 2.7.7.102]
- 122854184: DNA primase small subunit-like [K02684; EC 2.7.7.102]
- DNApol-alpha50 (122855131): DNA primase small subunit [K02684; EC 2.7.7.102]
- 122854211: DNA primase large subunit-like [K02685]
- 122858685: DNA primase large subunit-like [K02685]
- DNApol-delta (122858658): DNA polymerase delta catalytic subunit isoform X1 [K02327; EC 2.7.7.7]
- 122849577: DNA polymerase delta subunit 2-like [K02328]
- PolD3 (122857028): DNA polymerase delta subunit 3 [K03504]
- DNApol-epsilon255 (122857488): DNA polymerase epsilon catalytic subunit A [K02324; EC 2.7.7.7]
- DNApol-epsilon58 (122855890): DNA polymerase epsilon subunit 2 [K02325; EC 2.7.7.7]
- 122856619: DNA polymerase epsilon subunit 3-like [K02326; EC 2.7.7.7]
- 122856631: DNA polymerase epsilon subunit 3-like [K02326; EC 2.7.7.7]
- Mcm2 (122854879): DNA replication licensing factor Mcm2 [K02540; EC 5.6.2.3]
- Mcm3 (122854441): DNA replication licensing factor Mcm3 [K02541; EC 5.6.2.3]
- dpa (122849548): DNA replication licensing factor MCM4 [K02212; EC 5.6.2.3]
- Mcm5 (122855719): DNA replication licensing factor Mcm5 [K02209; EC 5.6.2.3]
- Mcm6 (122848833): DNA replication licensing factor Mcm6 [K02542; EC 5.6.2.3]
- Mcm7 (122857731): DNA replication licensing factor Mcm7 [K02210; EC 5.6.2.3]
- 122857898: replication protein A 32 kDa subunit-like [K10739]
- 122857903: replication protein A 32 kDa subunit-like [K10739]
- 122851174: uncharacterized protein LOC122851174 [K10740]
- 122851591: uncharacterized protein LOC122851591 [K10740]
- Gnf1 (122855724): replication factor C subunit 1 [K10754]
- 122847665: replication factor C subunit 4 [K10755]
- RfC4 (122857145): replication factor C subunit 2 [K10755]
- RfC3 (122851509): replication factor C subunit 5 [K10756]
- RfC38 (122859554): replication factor C subunit 3 [K10756]
- 122859642: ribonuclease H2 subunit A [K10743; EC 3.1.26.4]
- 122861058: ribonuclease H2 subunit B [K10744]
- 122847845: ribonuclease H2 subunit C [K10745]
